# Redox homeostasis > ascorbate-based redox regulation > ascorbate metabolism > L-gulose and D-gluconorate biosynthesis pathways

Organism: Sorghum bicolor
Source: MapMan bin assignment (PLAZA 5.0)

Redox homeostasis > ascorbate-based redox regulation > ascorbate metabolism > L-gulose and D-gluconorate biosynthesis pathways > L-gulono-1,4-lactone oxidase (GULLO) (4):
LOC8081626, LOC8069704, LOC8065667, LOC8068565

Identifier: 10.5.6.2
Parent bin: Redox homeostasis > ascorbate-based redox regulation > ascorbate metabolism
Child terms with annotated genes: Redox homeostasis > ascorbate-based redox regulation > ascorbate metabolism > L-gulose and D-gluconorate biosynthesis pathways > L-gulono-1,4-lactone oxidase (GULLO) (4)
